Carnitine metabolism in Limnobaculum zhutongyuii

Class: Amine and polyamine metabolism. Proteins placed by automatic annotation (unreviewed entries).

Member: crotonobetainyl-CoA hydratase (EC 4.2.1.149). Genes: caiD (EKN56_12475, A0A411WLZ3)
  (R)-carnitinyl-CoA = crotonobetainyl-CoA + H2O [RHEA:28338]
Other members. Genes: fixA (EKN56_12500, A0A411WLM8), fixB (EKN56_12505, A0A411WLV4)
